# Nicotinate and nicotinamide metabolism - Leptospira tipperaryensis
KEGG pathway laj00760
Organism: Leptospira tipperaryensis (Prokaryotes > Bacteria > Spirochaetota > Leptospira)
Projected from a reference pathway through KEGG orthologs, so not all of it need apply to this organism.
Class: Metabolism > Metabolism of cofactors and vitamins

NAD biosynthesis, aspartate => quinolinate => NAD (module M00115, complete in this genome):
1. L-Aspartate => Iminoaspartate. L-Aspartate + Oxygen <=> Iminoaspartate + Hydrogen peroxide (R00481, EC 1.4.3.16). Catalysed by L-aspartate oxidase: A0128_07140.
2. Iminoaspartate => Quinolinate. Quinolinate + 2 H2O + Orthophosphate <=> Iminoaspartate + Glycerone phosphate (R04292, EC 2.5.1.72). Catalysed by quinolinate synthase: A0128_16450.
3. Quinolinate => Nicotinate D-ribonucleotide. Nicotinate D-ribonucleotide + Diphosphate + CO2 <=> Quinolinate + 5-Phospho-alpha-D-ribose 1-diphosphate (R03348, EC 2.4.2.19). Catalysed by nicotinate-nucleotide pyrophosphorylase (carboxylating): A0128_13275.
4. Nicotinate D-ribonucleotide <=> Deamino-NAD+. ATP + Nicotinate D-ribonucleotide <=> Diphosphate + Deamino-NAD+ (R03005, EC 2.7.7.18). Catalysed by nicotinate-nucleotide adenylyltransferase: A0128_14425.
5. Deamino-NAD+ => NAD+. ATP + Deamino-NAD+ + L-Glutamine + H2O <=> AMP + Diphosphate + NAD+ + L-Glutamate (R00257, EC 6.3.5.1). Catalysed by NAD+ synthase (glutamine-hydrolysing): A0128_12625.

Further reactions:
- Succinate semialdehyde => Succinate. Succinate semialdehyde + NAD+ + H2O <=> Succinate + NADH + H+ (R00713, EC 1.2.1.16). Catalysed by succinate-semialdehyde dehydrogenase / glutarate-semialdehyde dehydrogenase: A0128_18840.
- Succinate semialdehyde => Succinate. Succinate semialdehyde + NADP+ + H2O <=> Succinate + NADPH + H+ (R00714, EC 1.2.1.16, 1.2.1.79). Catalysed by succinate-semialdehyde dehydrogenase / glutarate-semialdehyde dehydrogenase: A0128_18840.
- Nicotinate D-ribonucleotide => Nicotinate D-ribonucleoside. Nicotinate D-ribonucleotide + H2O <=> Nicotinate D-ribonucleoside + Orthophosphate (R03346, EC 3.1.3.5). Catalysed by 5'/3'-nucleotidase: A0128_16640.
- Deamino-NAD+ => Nicotinate D-ribonucleotide. Deamino-NAD+ + H2O <=> AMP + Nicotinate D-ribonucleotide (R03004, EC 3.6.1.9). Catalysed by nucleoside triphosphate diphosphatase: A0128_01385.
- NAD+ => Nicotinamide D-ribonucleotide. NAD+ + H2O <=> AMP + Nicotinamide D-ribonucleotide (R00103, EC 3.6.1.9). Catalysed by nucleoside triphosphate diphosphatase: A0128_01385.
- Nicotinamide D-ribonucleotide <=> NAD+. ATP + Nicotinamide D-ribonucleotide <=> Diphosphate + NAD+ (R00137, EC 2.7.7.18). Catalysed by nicotinate-nucleotide adenylyltransferase: A0128_14425.
- NAD+ => Nicotinamide. NAD+ + Histone N6-acetyl-L-lysine + H2O <=> Nicotinamide + Histone-L-lysine + O-Acetyl-ADP-ribose + H+ (R10633, EC 2.3.1.286). Catalysed by NAD-dependent protein deacetylase/lipoamidase: A0128_10260.
- NAD+ => Nicotinamide. NAD+ + Protein N6-acetyl-L-lysine + H2O <=> Nicotinamide + Protein lysine + O-Acetyl-ADP-ribose + H+ (R10634, EC 2.3.1.286). Catalysed by NAD-dependent protein deacetylase/lipoamidase: A0128_10260.
- NAD+ <=> NADP+. NADPH + NAD+ + H+ <=> NADP+ + NADH + H+ (R13176, EC 7.1.1.1). Catalysed by proton-translocating NAD(P)+ transhydrogenase subunit alpha: A0128_18000, A0128_00225; proton-translocating NAD(P)+ transhydrogenase subunit beta: A0128_18005.
- Nicotinamide D-ribonucleotide => Nicotinamide-beta-riboside. Nicotinamide D-ribonucleotide + H2O <=> Nicotinamide-beta-riboside + Orthophosphate (R02323, EC 3.1.3.5). Catalysed by 5'/3'-nucleotidase: A0128_16640.

Modules complete in this genome:
- NAD biosynthesis, aspartate => quinolinate => NAD (M00115)
